A KEGG organism pathway
Organism: Segatella baroniae (Prokaryotes > Bacteria > Bacteroidota > Segatella)
Derived from the reference map by orthology, which does not show that the pathway is active here.
Only part of this genome's gene assignments is listed here.

## Interactions and regulation (reference wiring, genes placed by orthology)
- beta-Lactam antibiotics inhibits L6469_01280 [mrcA], mrdA and the complex of L6469_07470 [acrB] + L6469_02035 [tolC].

## Genes
- L6469_01280: transglycosylase domain-containing protein [K05366; EC 2.4.99.28, 3.4.16.4]
- mrdA (L6469_07645): penicillin-binding protein 2 [K05515; EC 3.4.16.4]
- L6469_02035: TolC family protein [K12340]
- L6469_07470: efflux RND transporter permease subunit [K18138]

Name of this pathway: beta-Lactam resistance - Segatella baroniae
KEGG pathway sbao01501
Class: Human Diseases > Drug resistance: antimicrobial
